Glutamate metabolism in Spirosoma aerolatum KACC 17939
Subsystem of EMBL GEMs Spirosoma aerolatum KACC 17939, a genome-scale metabolic model of Spirosoma aerolatum KACC 17939. It holds 5 reactions and 7 genes.
The model file names no subsystems; reactions are grouped by the subsystem or pathway that their identifiers have in BiGG, VMH, KEGG or MetaCyc, so a group may be only a fragment of its pathway.

- ATP + L-Glutamate + Ammonium -> ADP + L-Glutamine + H+ + Phosphate in the cytosol. Glutamine synthetase (EC 6.3.1.2), encoded by WP_020596016.1 or WP_080056101.1.
- L-Glutamine + H2O -> L-Glutamate + Ammonium in the cytosol. Glutaminase (EC 6.3.5.5), encoded by WP_080058004.1.
- L-Glutamate + H+ -> 4-Aminobutanoate + CO2 in the cytosol. Glutamate Decarboxylase (EC 4.1.1.15), encoded by WP_080059688.1.
- L-Glutamate + H2O + NAD+ -> 2-Oxoglutarate + H+ + NADH + Ammonium in the cytosol. Glutamate dehydrogenase  NAD (EC 1.4.1.4), encoded by WP_080060174.1.
- 2-Oxoglutarate + L-Glutamine + H+ + NADPH -> 2 L-Glutamate + NADP+ in the cytosol. Glutamate synthase (NADPH) (EC 1.4.1.13), encoded by WP_080056444.1 and WP_080056445.1.

Genes: WP_020596016.1, WP_080056101.1, WP_080059688.1, WP_080060174.1, WP_080058004.1, WP_080056444.1, WP_080056445.1